Trehalose biosynthesis in Mangrovibacterium diazotrophicum

Class: Glycan biosynthesis. Proteins placed by automatic annotation (unreviewed entries).

Member: alpha,alpha-trehalose-phosphate synthase (UDP-forming) (EC 2.4.1.15). Genes: BC643_3741 (A0A419VX42)
  D-glucose 6-phosphate + UDP-alpha-D-glucose = alpha,alpha-trehalose 6-phosphate + UDP + H(+) [RHEA:18889]
